# RNA processing > organelle machinery > RNA modification > C-to-U RNA editing > PPR-type RNA editing factor activities > RNA editing factor (MEF12)

Organism: Brassica napus
Source: MapMan bin assignment (PLAZA 5.0)

Genes assigned to this bin (2):
- A03p36200
- C03p43840

Identifier: 16.11.3.3.4.10
Parent bin: RNA processing > organelle machinery > RNA modification > C-to-U RNA editing > PPR-type RNA editing factor activities
